L-valine biosynthesis in Cryobacterium psychrotolerans

Class: Amino-acid biosynthesis. Proteins placed by automatic annotation (unreviewed entries).

Sub-pathway: L-valine from pyruvate
Step 1 of 4: acetolactate synthase (EC 2.2.1.6). Genes: SAMN05216282_11536 (A0A1G9FA11), SAMN05216282_11537 (A0A1G9FA61)
  2 pyruvate + H(+) = (2S)-2-acetolactate + CO2 [RHEA:25249]
Step 2 of 4: ketol-acid reductoisomerase (NADP(+)) (EC 1.1.1.86); ketol-acid reductoisomerase [NAD(P)(+)] (EC 1.1.1.383). Genes: ilvC (SAMN05216282_11535, A0A1G9F9T3)
  (2R)-2,3-dihydroxy-3-methylbutanoate + NADP(+) = (2S)-2-acetolactate + NADPH + H(+) [RHEA:22068]
  (2R,3R)-2,3-dihydroxy-3-methylpentanoate + NADP(+) = (S)-2-ethyl-2-hydroxy-3-oxobutanoate + NADPH + H(+) [RHEA:13493]
Step 3 of 4: dihydroxy-acid dehydratase (EC 4.2.1.9). Genes: ilvD (SAMN05216282_11538, A0A1G9FA28)
  (2R,3R)-2,3-dihydroxy-3-methylpentanoate = (S)-3-methyl-2-oxopentanoate + H2O [RHEA:27694]
  (2R)-2,3-dihydroxy-3-methylbutanoate = 3-methyl-2-oxobutanoate + H2O [RHEA:24809]
Step 4 of 4: branched-chain-amino-acid transaminase (EC 2.6.1.42). Genes: SAMN05216282_11519 (A0A1G9F8H5)
  L-valine + 2-oxoglutarate = 3-methyl-2-oxobutanoate + L-glutamate [RHEA:24813]
  L-isoleucine + 2-oxoglutarate = (S)-3-methyl-2-oxopentanoate + L-glutamate [RHEA:24801]
  L-leucine + 2-oxoglutarate = 4-methyl-2-oxopentanoate + L-glutamate [RHEA:18321]
